DNA replication in Coturnix japonica

Class: Genetic information processing. Proteins placed by automatic annotation (unreviewed entries).

Member: ribonucleoside-diphosphate reductase (EC 1.17.4.1). Genes: RRM1 (A0A8C2SZ73)
  a 2'-deoxyribonucleoside 5'-diphosphate + [thioredoxin]-disulfide + H2O = a ribonucleoside 5'-diphosphate + [thioredoxin]-dithiol [RHEA:23252]
